Organism: Physcomitrium patens
Source: MapMan bin assignment (MapMan store resource 542)

Enzyme MurC (1):
pp3c23_890v3.1

Enzyme MurD (1):
pp3c10_15450v3.1

Enzyme MurE (2):
pp3c24_18820v3.1, pp3c23_15810v3.1

Enzyme MurF (2):
pp3c22_18880v3.1, pp3s92_70v3.1

D-alanine:D-alanine ligase (1):
pp3c18_18940v3.1

MapMan bin: Cell division > plastid division > plastidic peptidoglycan system > UDP-N-acetylmuramic acid pentapeptide formation
Identifier: 13.5.5.2
Parent bin: Cell division > plastid division > plastidic peptidoglycan system
Child terms with annotated genes: Cell division > plastid division > plastidic peptidoglycan system > UDP-N-acetylmuramic acid pentapeptide formation > enzyme MurC (1); Cell division > plastid division > plastidic peptidoglycan system > UDP-N-acetylmuramic acid pentapeptide formation > enzyme MurD (1); Cell division > plastid division > plastidic peptidoglycan system > UDP-N-acetylmuramic acid pentapeptide formation > enzyme MurE (2); Cell division > plastid division > plastidic peptidoglycan system > UDP-N-acetylmuramic acid pentapeptide formation > enzyme MurF (2); Cell division > plastid division > plastidic peptidoglycan system > UDP-N-acetylmuramic acid pentapeptide formation > D-alanine:D-alanine ligase (DDL) (1)
